Organism: Acinetobacter defluvii. Proteins placed by automatic annotation (unreviewed entries).

Sub-pathway: CMP-3-deoxy-D-manno-octulosonate from 3-deoxy-D-manno-octulosonate and CTP
Step 1 of 1: 3-deoxy-manno-octulosonate cytidylyltransferase (EC 2.7.7.38). Genes: kdsB (DJ533_11530, A0A2S2FDY3)
  3-deoxy-alpha-D-manno-oct-2-ulosonate + CTP = CMP-3-deoxy-beta-D-manno-octulosonate + diphosphate [RHEA:23448]

Pathway: CMP-3-deoxy-D-manno-octulosonate biosynthesis (nucleotide-sugar biosynthesis) in Acinetobacter defluvii.
